A KEGG organism pathway
Organism: Lelliottia amnigena (Prokaryotes > Bacteria > Enterobacteria > Lelliottia)
Genes are placed on KEGG's reference pathway by orthology. The organism may not use every step.

Reaction sequence 1:
(1) alpha-D-Glucose => alpha-D-Glucose 6-phosphate. ATP + alpha-D-Glucose <=> ADP + alpha-D-Glucose 6-phosphate (R01786, EC 2.7.1.2). Catalysed by glucokinase: A8A57_15045.
(2) alpha-D-Glucose 6-phosphate <=> D-Fructose 6-phosphate (R13199, EC 5.3.1.9). Catalysed by glucose-6-phosphate isomerase: A8A57_01375; glucose-6-phosphate isomerase, archaeal: A8A57_03375, A8A57_03380.
(3) D-Fructose 6-phosphate => D-Fructose 1,6-bisphosphate. ATP + D-Fructose 6-phosphate <=> ADP + D-Fructose 1,6-bisphosphate (R00756, EC 2.7.1.11). Catalysed by 6-phosphofructokinase 1: A8A57_21145; 6-phosphofructokinase 2: A8A57_09015.
(4) D-Fructose 1,6-bisphosphate <=> Glycerone phosphate + D-Glyceraldehyde 3-phosphate (R01068, EC 4.1.2.13). Catalysed by fructose-bisphosphate aldolase, class II: A8A57_01655, A8A57_17315; fructose-bisphosphate aldolase, class I: A8A57_14070.
(5) Glycerone phosphate <=> D-Glyceraldehyde 3-phosphate. D-Glyceraldehyde 3-phosphate <=> Glycerone phosphate (R01015, EC 5.3.1.1). Catalysed by triosephosphate isomerase (TIM): A8A57_21125.
(6) D-Glyceraldehyde 3-phosphate <=> 3-Phospho-D-glyceroyl phosphate. D-Glyceraldehyde 3-phosphate + Orthophosphate + NAD+ <=> 3-Phospho-D-glyceroyl phosphate + NADH + H+ (R01061, EC 1.2.1.12). Catalysed by glyceraldehyde 3-phosphate dehydrogenase (phosphorylating): A8A57_08745, A8A57_10415.
(7) 3-Phospho-D-glyceroyl phosphate <=> 3-Phospho-D-glycerate. ATP + 3-Phospho-D-glycerate <=> ADP + 3-Phospho-D-glyceroyl phosphate (R01512, EC 2.7.2.3). Catalysed by phosphoglycerate kinase: A8A57_17320.
(8) 3-Phospho-D-glycerate <=> 2-Phospho-D-glycerate. 2-Phospho-D-glycerate <=> 3-Phospho-D-glycerate (R01518, EC 5.4.2.11, 5.4.2.12). Catalysed by 2,3-bisphosphoglycerate-dependent phosphoglycerate mutase: gpmA (A8A57_06660); 2,3-bisphosphoglycerate-independent phosphoglycerate mutase: A8A57_00755; 2,3-bisphosphoglycerate-dependent phosphoglycerate mutase: A8A57_03215.
(9) 2-Phospho-D-glycerate <=> Phosphoenolpyruvate. 2-Phospho-D-glycerate <=> Phosphoenolpyruvate + H2O (R00658, EC 4.2.1.11). Catalysed by enolase 1/2/3: A8A57_16765.
(10) Phosphoenolpyruvate => Pyruvate. ATP + Pyruvate <=> ADP + Phosphoenolpyruvate (R00200, EC 2.7.1.40). Catalysed by pyruvate kinase: A8A57_09340, A8A57_12900.

Reaction sequence 2:
(1) Oxaloacetate => Phosphoenolpyruvate. ATP + Oxaloacetate <=> ADP + Phosphoenolpyruvate + CO2 (R00341, EC 4.1.1.49). Catalysed by phosphoenolpyruvate carboxykinase (ATP): A8A57_19855.
(2) Phosphoenolpyruvate <=> 2-Phospho-D-glycerate. Reaction R00658 (A8A57_16765), as in step 9 of reaction sequence 1.
(3) 2-Phospho-D-glycerate <=> 3-Phospho-D-glycerate. Reaction R01518 (gpmA, A8A57_00755, A8A57_03215), as in step 8 of reaction sequence 1.
(4) 3-Phospho-D-glycerate <=> 3-Phospho-D-glyceroyl phosphate. Reaction R01512 (A8A57_17320), as in step 7 of reaction sequence 1.
(5) 3-Phospho-D-glyceroyl phosphate <=> D-Glyceraldehyde 3-phosphate. Reaction R01061 (A8A57_08745, A8A57_10415), as in step 6 of reaction sequence 1.
(6) D-Glyceraldehyde 3-phosphate <=> Glycerone phosphate. Reaction R01015 (A8A57_21125), as in step 5 of reaction sequence 1.
(7) Glycerone phosphate + D-Glyceraldehyde 3-phosphate <=> D-Fructose 1,6-bisphosphate. Reaction R01068 (A8A57_01655, A8A57_17315, A8A57_14070), as in step 4 of reaction sequence 1.
(8) D-Fructose 1,6-bisphosphate => D-Fructose 6-phosphate. D-Fructose 1,6-bisphosphate + H2O <=> D-Fructose 6-phosphate + Orthophosphate (R00762, EC 3.1.3.11). Catalysed by fructose-1,6-bisphosphatase II: A8A57_17340, A8A57_21105; fructose-1,6-bisphosphatase I: A8A57_02390.

Reaction sequence 3:
(1) Pyruvate + Thiamin diphosphate => 2-(alpha-Hydroxyethyl)thiamine diphosphate. Pyruvate + Thiamin diphosphate <=> 2-(alpha-Hydroxyethyl)thiamine diphosphate + CO2 (R00014, EC 1.2.4.1). Catalysed by pyruvate dehydrogenase E1 component: A8A57_03780.
(2) 2-(alpha-Hydroxyethyl)thiamine diphosphate + Enzyme N6-(lipoyl)lysine <=> [Dihydrolipoyllysine-residue acetyltransferase] S-acetyldihydrolipoyllysine + Thiamin diphosphate (R03270, EC 1.2.4.1). Catalysed by pyruvate dehydrogenase E1 component: A8A57_03780.
(3) [Dihydrolipoyllysine-residue acetyltransferase] S-acetyldihydrolipoyllysine <=> Acetyl-CoA + Enzyme N6-(dihydrolipoyl)lysine. Acetyl-CoA + Enzyme N6-(dihydrolipoyl)lysine <=> CoA + [Dihydrolipoyllysine-residue acetyltransferase] S-acetyldihydrolipoyllysine (R02569, EC 2.3.1.12). Catalysed by pyruvate dehydrogenase E2 component (dihydrolipoyllysine-residue acetyltransferase): aceF (A8A57_03785).
  Alternative to steps 1-3: Pyruvate => Acetyl-CoA. Pyruvate + CoA + NAD+ <=> Acetyl-CoA + CO2 + NADH + H+ (R00209, EC 1.2.1.104). Catalysed by pyruvate dehydrogenase E1 component: A8A57_03780; dihydrolipoyl dehydrogenase: A8A57_03790; pyruvate dehydrogenase E2 component (dihydrolipoyllysine-residue acetyltransferase): aceF. Alternatively: 2 Reduced ferredoxin + Acetyl-CoA + CO2 + 2 H+ <=> 2 Oxidized ferredoxin + Pyruvate + CoA (R01196, EC 1.2.7.1). Catalysed by pyruvate-ferredoxin/flavodoxin oxidoreductase: A8A57_11405. Alternatively: Pyruvate + CoA + Oxidized flavodoxin <=> Acetyl-CoA + CO2 + Reduced flavodoxin (R10866, EC 1.2.8.1). Catalysed by pyruvate-ferredoxin/flavodoxin oxidoreductase: A8A57_11405.
(4) Enzyme N6-(dihydrolipoyl)lysine <=> Enzyme N6-(lipoyl)lysine. Enzyme N6-(dihydrolipoyl)lysine + NAD+ <=> Enzyme N6-(lipoyl)lysine + NADH + H+ (R07618, EC 1.8.1.4). Catalysed by dihydrolipoyl dehydrogenase: A8A57_03790.

Further reactions:
  alpha-D-Glucose <=> beta-D-Glucose (R01602, EC 5.1.3.3). Catalysed by aldose 1-epimerase: galM (A8A57_06675).
  beta-D-Glucose => beta-D-Glucose 6-phosphate. ATP + beta-D-Glucose <=> ADP + beta-D-Glucose 6-phosphate (R01600, EC 2.7.1.2). Catalysed by glucokinase: A8A57_15045.
  alpha-D-Glucose 6-phosphate <=> beta-D-Glucose 6-phosphate (R02739, EC 5.1.3.15, 5.3.1.9). Catalysed by glucose-6-phosphate 1-epimerase: A8A57_08740; glucose-6-phosphate isomerase: A8A57_01375; glucose-6-phosphate isomerase, archaeal: A8A57_03375, A8A57_03380.
  alpha-D-Glucose 6-phosphate <=> beta-D-Fructose 6-phosphate (R02740, EC 5.3.1.9). Catalysed by glucose-6-phosphate isomerase: A8A57_01375; glucose-6-phosphate isomerase, archaeal: A8A57_03375, A8A57_03380.
  Pyruvate <=> Phosphoenolpyruvate. ATP + Pyruvate + H2O <=> AMP + Phosphoenolpyruvate + Orthophosphate (R00199, EC 2.7.9.2). Catalysed by pyruvate, water dikinase: A8A57_09150.
  Acetate => Acetyl-CoA. ATP + Acetate + CoA <=> AMP + Diphosphate + Acetyl-CoA (R00235, EC 6.2.1.1). Catalysed by acetyl-CoA synthetase: A8A57_01615.
  Acetaldehyde <=> Acetate. Acetaldehyde + NAD+ + H2O <=> Acetate + NADH + H+ (R00710, EC 1.2.1.3). Catalysed by aldehyde dehydrogenase (NAD+): A8A57_02890.
  Acetaldehyde <=> Acetate. Acetaldehyde + NADP+ + H2O <=> Acetate + NADPH + H+ (R00711, EC 1.2.1.-). Catalysed by aldehyde dehydrogenase: A8A57_00865.
  Ethanol <=> Acetaldehyde. Ethanol + NADP+ <=> Acetaldehyde + NADPH + H+ (R00746, EC 1.1.1.2). Catalysed by alcohol/geraniol dehydrogenase (NADP+): A8A57_18980.
  Ethanol <=> Acetaldehyde. Ethanol + NAD+ <=> Acetaldehyde + NADH + H+ (R00754, EC 1.1.1.1). Catalysed by alcohol dehydrogenase: A8A57_21260; S-(hydroxymethyl)glutathione dehydrogenase / alcohol dehydrogenase: A8A57_10445; acetaldehyde dehydrogenase / alcohol dehydrogenase: A8A57_12005; alcohol dehydrogenase, propanol-preferring: A8A57_11060.
  D-Glucose 1-phosphate => alpha-D-Glucose. D-Glucose 1-phosphate + H2O <=> alpha-D-Glucose + Orthophosphate (R00947, EC 3.1.3.10). Catalysed by glucose-1-phosphatase: A8A57_08020; glucose-1-phosphatase: A8A57_21380.
  D-Glucose 1-phosphate <=> alpha-D-Glucose 6-phosphate (R00959, EC 5.4.2.2). Catalysed by phosphoglucomutase: A8A57_06395.
  D-Glucose => alpha-D-Glucose 6-phosphate. Protein N(pi)-phospho-L-histidine + D-Glucose <=> Protein histidine + alpha-D-Glucose 6-phosphate (R02738, EC 2.7.1.199). Catalysed by sugar PTS system EIIA component: A8A57_15205; glucose PTS system EIICB or EIICBA component: A8A57_08465; maltose/glucose PTS system EIICB component: A8A57_08800, A8A57_09615, A8A57_15570, A8A57_16750; glucose PTS system EIICBA or EIICB component: A8A57_05285.
  Salicin => Salicin 6-phosphate. Protein N(pi)-phospho-L-histidine + Salicin <=> Protein histidine + Salicin 6-phosphate (R04394, EC 2.7.1.-). Catalysed by beta-glucoside (arbutin/salicin/cellobiose) PTS system EIICB component: A8A57_16515; sugar PTS system EIIA component: A8A57_15205.
  Salicin 6-phosphate => beta-D-Glucose 6-phosphate. Salicin 6-phosphate + H2O <=> Salicyl alcohol + beta-D-Glucose 6-phosphate (R05134, EC 3.2.1.86). Catalysed by 6-phospho-beta-glucosidase: A8A57_04745, A8A57_08960; 6-phospho-beta-glucosidase: A8A57_00445, A8A57_07025, A8A57_15415, A8A57_16520, A8A57_17025, A8A57_17220.
  Arbutin => Arbutin 6-phosphate. Protein N(pi)-phospho-L-histidine + Arbutin <=> Protein histidine + Arbutin 6-phosphate (R05132, EC 2.7.1.-). Catalysed by beta-glucoside (arbutin/salicin/cellobiose) PTS system EIICB component: A8A57_16515; sugar PTS system EIIA component: A8A57_15205.
  Arbutin 6-phosphate => beta-D-Glucose 6-phosphate. Arbutin 6-phosphate + H2O <=> Hydroquinone + beta-D-Glucose 6-phosphate (R05133, EC 3.2.1.86). Catalysed by 6-phospho-beta-glucosidase: A8A57_04745, A8A57_08960; 6-phospho-beta-glucosidase: A8A57_00445, A8A57_07025, A8A57_15415, A8A57_16520, A8A57_17025, A8A57_17220.

Compounds on the reference map, across all species:
Pyruvate; Acetyl-CoA; D-Glucose; Acetate; Oxaloacetate; Thiamin diphosphate; Phosphoenolpyruvate; Acetaldehyde; D-Fructose 6-phosphate; D-Glucose 1-phosphate; Glycerone phosphate; D-Glyceraldehyde 3-phosphate; (S)-Lactate; 3-Phospho-D-glycerate; beta-D-Glucose; 3-Phospho-D-glyceroyl phosphate; alpha-D-Glucose; D-Fructose 1,6-bisphosphate; Ethanol; 2-Phospho-D-glycerate; alpha-D-Glucose 6-phosphate; 2,3-Bisphospho-D-glycerate; beta-D-Glucose 6-phosphate; Salicin; 2-(alpha-Hydroxyethyl)thiamine diphosphate; Arbutin; Arbutin 6-phosphate; Salicin 6-phosphate; Enzyme N6-(lipoyl)lysine; Enzyme N6-(dihydrolipoyl)lysine; [Dihydrolipoyllysine-residue acetyltransferase] S-acetyldihydrolipoyllysine

The pathway described above: Glycolysis / Gluconeogenesis - Lelliottia amnigena
KEGG pathway laz00010
Class: Metabolism > Carbohydrate metabolism

Glycolysis is the process of converting glucose into pyruvate and generating small amounts of ATP (energy) and NADH (reducing power). It is a central pathway that produces important precursor metabolites: six-carbon compounds of glucose-6P and fructose-6P and three-carbon compounds of glycerone-P, glyceraldehyde-3P, glycerate-3P, phosphoenolpyruvate, and pyruvate. Acetyl-CoA, another important precursor metabolite, is produced by oxidative decarboxylation of pyruvate. When the enzyme genes of this pathway are examined in completely sequenced genomes, the reaction steps of three-carbon compounds from glycerone-P to pyruvate form a conserved core module, which is found in almost all organisms and which sometimes contains operon structures in bacterial genomes. Gluconeogenesis is a synthesis pathway of glucose from noncarbohydrate precursors. It is essentially a reversal of glycolysis with minor variations of alternative paths.

Modules complete in this genome:
  Glycolysis, core module involving three-carbon compounds (M00002)
  Gluconeogenesis, oxaloacetate => fructose-6P (M00003)
  Glycolysis (Embden-Meyerhof pathway), glucose => pyruvate (M00001)
  Pyruvate oxidation, pyruvate => acetyl-CoA (M00307)

Related pathways:
  Citrate cycle (TCA cycle); Pentose phosphate pathway; Starch and sucrose metabolism; Pyruvate metabolism; Propanoate metabolism; Carbon fixation by Calvin cycle
